Siroheme biosynthesis in Kribbella jiaozuonensis

Class: Porphyrin-containing compound metabolism. Proteins placed by automatic annotation (unreviewed entries).

Sub-pathway: sirohydrochlorin from precorrin-2
Step 1 of 1: precorrin-2 dehydrogenase (EC 1.3.1.76). Genes: cobA (FDA38_16570, A0A4U3LYR3)
  precorrin-2 + NAD(+) = sirohydrochlorin + NADH + 2 H(+) [RHEA:15613]
